Fatty acid beta-oxidation in Rhynochetos jubatus

Class: Lipid metabolism. Proteins placed by automatic annotation (unreviewed entries).

Member: carnitine O-palmitoyltransferase (EC 2.3.1.21). Genes: Cpt1a (RHYJUB_R05569, A0A7K6RIL0)
  (R)-carnitine + hexadecanoyl-CoA = O-hexadecanoyl-(R)-carnitine + CoA [RHEA:12661]
Member: carnitine O-palmitoyltransferase (EC 2.3.1.21); carnitine O-octanoyltransferase (EC 2.3.1.137). Genes: Cpt2 (RHYJUB_R10288, A0A7K6SHQ1)
  (R)-carnitine + hexadecanoyl-CoA = O-hexadecanoyl-(R)-carnitine + CoA [RHEA:12661]
  octanoyl-CoA + (R)-carnitine = O-octanoyl-(R)-carnitine + CoA [RHEA:17177]
  4,8-dimethylnonanoyl-CoA + (R)-carnitine = O-4,8-dimethylnonanoyl-(R)-carnitine + CoA [RHEA:44860]
  eicosanoyl-CoA + (R)-carnitine = O-eicosanoyl-(R)-carnitine + CoA [RHEA:44844]
  (R)-carnitine + (9Z)-octadecenoyl-CoA = O-(9Z)-octadecenoyl-(R)-carnitine + CoA [RHEA:44856]
  dodecanoyl-CoA + (R)-carnitine = O-dodecanoyl-R-carnitine + CoA [RHEA:40279]
  (5Z)-tetradecenoyl-CoA + (R)-carnitine = O-(5Z)-tetradecenoyl-(R)-carnitine + CoA [RHEA:44852]
  (9Z)-tetradecenoyl-CoA + (R)-carnitine = O-(9Z)-tetradecenoyl-(R)-carnitine + CoA [RHEA:44848]
  tetradecanoyl-CoA + (R)-carnitine = O-tetradecanoyl-(R)-carnitine + CoA [RHEA:44832]
  decanoyl-CoA + (R)-carnitine = O-decanoyl-(R)-carnitine + CoA [RHEA:44828]
  (R)-carnitine + octadecanoyl-CoA = O-octadecanoyl-(R)-carnitine + CoA [RHEA:44840]
Member: enoyl-CoA hydratase (EC 4.2.1.17); long-chain-3-hydroxyacyl-CoA dehydrogenase (EC 1.1.1.211). Genes: Hadha (RHYJUB_R12451, A0A7K6S9I7)
  a (3S)-3-hydroxyacyl-CoA = a (2E)-enoyl-CoA + H2O [RHEA:16105]
  a 4-saturated-(3S)-3-hydroxyacyl-CoA = a (3E)-enoyl-CoA + H2O [RHEA:20724]
  (3S)-hydroxyhexadecanoyl-CoA + NAD(+) = 3-oxohexadecanoyl-CoA + NADH + H(+) [RHEA:31159]
  (3S)-hydroxydecanoyl-CoA + NAD(+) = 3-oxodecanoyl-CoA + NADH + H(+) [RHEA:31187]
  (3S)-hydroxyoctanoyl-CoA + NAD(+) = 3-oxooctanoyl-CoA + NADH + H(+) [RHEA:31195]
  (3S)-hydroxyhexadecanoyl-CoA = (2E)-hexadecenoyl-CoA + H2O [RHEA:31163]
  (3S)-3-hydroxydodecanoyl-CoA = (2E)-dodecenoyl-CoA + H2O [RHEA:31075]
  (3S)-hydroxyoctanoyl-CoA = (2E)-octenoyl-CoA + H2O [RHEA:31199]
  (3S)-hydroxytetradecanoyl-CoA + NAD(+) = 3-oxotetradecanoyl-CoA + NADH + H(+) [RHEA:31167]
  (3S)-3-hydroxydodecanoyl-CoA + NAD(+) = 3-oxododecanoyl-CoA + NADH + H(+) [RHEA:31179]
  1'-[1,2-di-(9Z,12Z-octadecadienoyl)-sn-glycero-3-phospho]-3'-[1-(9Z,12Z-octadecadienoyl)-sn-glycero-3-phospho]-glycerol + hexadecanoyl-CoA = 1'-[1,2-di-(9Z,12Z-octadecadienoyl)-sn-glycero-3-phospho]-3'-[1-(9Z,12Z-octadecadienoyl)-2-hexadecanoyl-sn-glycero-3-phospho]-glycerol + CoA [RHEA:43680]
  1'-[1,2-di-(9Z,12Z-octadecadienoyl)-sn-glycero-3-phospho]-3'-[1-(9Z,12Z-octadecadienoyl)-sn-glycero-3-phospho]-glycerol + (9Z,12Z)-octadecadienoyl-CoA = 1',3'-bis-[1,2-di-(9Z,12Z-octadecadienoyl)-sn-glycero-3-phospho]-glycerol + CoA [RHEA:43672]
  1'-[1,2-di-(9Z,12Z-octadecadienoyl)-sn-glycero-3-phospho]-3'-[1-(9Z,12Z-octadecadienoyl)-sn-glycero-3-phospho]-glycerol + (9Z)-octadecenoyl-CoA = 1'-[1,2-di-(9Z,12Z-octadecadienoyl)-sn-glycero-3-phospho]-3'-[1-(9Z,12Z-octadecadienoyl)-2-(9Z-octadecenoyl)-sn-glycero-3-phospho]-glycerol + CoA [RHEA:43676]
  a long-chain (3S)-3-hydroxy fatty acyl-CoA + NAD(+) = a long-chain 3-oxo-fatty acyl-CoA + NADH + H(+) [RHEA:52656]
Member: carnitine O-octanoyltransferase (EC 2.3.1.137). Genes: Crot (RHYJUB_R01121, A0A7K6RF14)
  octanoyl-CoA + (R)-carnitine = O-octanoyl-(R)-carnitine + CoA [RHEA:17177]
  4,8-dimethylnonanoyl-CoA + (R)-carnitine = O-4,8-dimethylnonanoyl-(R)-carnitine + CoA [RHEA:44860]
